Organism: Anaerohalosphaera lusitana. Proteins placed by automatic annotation (unreviewed entries).

Sub-pathway: 5-amino-1-(5-phospho-D-ribosyl)imidazole from N(2)-formyl-N(1)-(5-phospho-D-ribosyl)glycinamide
Step 1 of 2: phosphoribosylformylglycinamidine synthase (EC 6.3.5.3). Genes: purL (STSP2_02193, A0A1U9NMF2)
  N(2)-formyl-N(1)-(5-phospho-beta-D-ribosyl)glycinamide + L-glutamine + ATP + H2O = 2-formamido-N(1)-(5-O-phospho-beta-D-ribosyl)acetamidine + L-glutamate + ADP + phosphate + H(+) [RHEA:17129]
Step 2 of 2: phosphoribosylformylglycinamidine cyclo-ligase (EC 6.3.3.1). Genes: purM (STSP2_01737, A0A1U9NKY3)
  2-formamido-N(1)-(5-O-phospho-beta-D-ribosyl)acetamidine + ATP = 5-amino-1-(5-phospho-beta-D-ribosyl)imidazole + ADP + phosphate + H(+) [RHEA:23032]

Sub-pathway: 5-amino-1-(5-phospho-D-ribosyl)imidazole-4-carboxylate from 5-amino-1-(5-phospho-D-ribosyl)imidazole (N5-CAIR route)
Step 1 of 2: 5-(carboxyamino)imidazole ribonucleotide synthase (EC 6.3.4.18). Genes: purK (STSP2_02868, A0A1U9NP34)
  5-amino-1-(5-phospho-beta-D-ribosyl)imidazole + hydrogencarbonate + ATP = 5-carboxyamino-1-(5-phospho-D-ribosyl)imidazole + ADP + phosphate + 2 H(+) [RHEA:19317]
Step 2 of 2: 5-(carboxyamino)imidazole ribonucleotide mutase (EC 5.4.99.18). Genes: purE_1 (STSP2_00276, A0A1U9NH53), purE_2 (STSP2_02867, A0A1U9NNZ5)
  5-carboxyamino-1-(5-phospho-D-ribosyl)imidazole + H(+) = 5-amino-1-(5-phospho-D-ribosyl)imidazole-4-carboxylate [RHEA:13193]

Sub-pathway: 5-amino-1-(5-phospho-D-ribosyl)imidazole-4-carboxamide from 5-amino-1-(5-phospho-D-ribosyl)imidazole-4-carboxylate
Step 1 of 2: phosphoribosylaminoimidazolesuccinocarboxamide synthase (EC 6.3.2.6). Genes: purC (STSP2_00445, A0A1U9NH91)
  5-amino-1-(5-phospho-D-ribosyl)imidazole-4-carboxylate + L-aspartate + ATP = (2S)-2-[5-amino-1-(5-phospho-beta-D-ribosyl)imidazole-4-carboxamido]succinate + ADP + phosphate + 2 H(+) [RHEA:22628]
Step 2 of 2: adenylosuccinate lyase (EC 4.3.2.2). Genes: purB (STSP2_00399, A0A1U9NIC1)
  (2S)-2-[5-amino-1-(5-phospho-beta-D-ribosyl)imidazole-4-carboxamido]succinate = 5-amino-1-(5-phospho-beta-D-ribosyl)imidazole-4-carboxamide + fumarate [RHEA:23920]
  N(6)-(1,2-dicarboxyethyl)-AMP = fumarate + AMP [RHEA:16853]

Sub-pathway: IMP from 5-formamido-1-(5-phospho-D-ribosyl)imidazole-4-carboxamide
Step 1 of 1: IMP cyclohydrolase (EC 3.5.4.10); phosphoribosylaminoimidazolecarboxamide formyltransferase (EC 2.1.2.3). Genes: purH (STSP2_02572, A0A1U9NNA5)
  IMP + H2O = 5-formamido-1-(5-phospho-D-ribosyl)imidazole-4-carboxamide [RHEA:18445]
  (6R)-10-formyltetrahydrofolate + 5-amino-1-(5-phospho-beta-D-ribosyl)imidazole-4-carboxamide = 5-formamido-1-(5-phospho-D-ribosyl)imidazole-4-carboxamide + (6S)-5,6,7,8-tetrahydrofolate [RHEA:22192]

Sub-pathway: N(1)-(5-phospho-D-ribosyl)glycinamide from 5-phospho-alpha-D-ribose 1-diphosphate
Step 1 of 2: amidophosphoribosyltransferase (EC 2.4.2.14). Genes: purF (STSP2_01738, A0A1U9NLW1)
  5-phospho-beta-D-ribosylamine + L-glutamate + diphosphate = 5-phospho-alpha-D-ribose 1-diphosphate + L-glutamine + H2O [RHEA:14905]
Step 2 of 2: phosphoribosylamine--glycine ligase (EC 6.3.4.13). Genes: purD (STSP2_00203, A0A1U9NGK2)
  5-phospho-beta-D-ribosylamine + glycine + ATP = N(1)-(5-phospho-beta-D-ribosyl)glycinamide + ADP + phosphate + H(+) [RHEA:17453]

Pathway: IMP biosynthesis via de novo pathway (purine metabolism) in Anaerohalosphaera lusitana.
